23S rRNA modification in Olivibacter SDN3

Genome GCF_014334135.1 (Bacteroidota); 5 of 12 orthologous groups present.

- RlmH, 23S rRNA pseudoU1915 N3-methylase RlmH (COG1576; EC 2.1.1.177): H8S90_RS01755 (WP_187340915.1, 157 aa)
- RlmK, 23S rRNA G2069 N7-methylase RlmK or C1962 C5-methylase RlmI (COG1092; EC 2.1.1.264): H8S90_RS04345 (WP_187342919.1, 395 aa), H8S90_RS07740 (WP_187341989.1, 298 aa)
- RlmL, 23S rRNA G2445 N2-methylase RlmL (COG0116; EC 2.1.1.173): H8S90_RS06055 (WP_187341679.1, 386 aa)
- RlmN, 23S rRNA A2503 and tRNA A37 adenine C2-methylase RlmN (COG0820; EC 2.1.1.192): H8S90_RS04665 (WP_187342926.1, 375 aa)
- RluA, 23S rRNA- or tRNA-specific pseudouridine synthase RluA (COG0564; EC 5.4.99.28;EC 5.4.99.29): H8S90_RS09315 (WP_187342279.1, 236 aa), H8S90_RS12075 (WP_187342763.1, 233 aa), H8S90_RS18295 (WP_187339290.1, 345 aa), H8S90_RS19505 (WP_187339484.1, 245 aa)
Not found in this genome: RlmE (COG0293), RlmF (COG3129), RlmJ (COG2961), RlmM (COG2933), RlhA (COG0826), MrnC (COG1939), YhaM (COG3481)
